Organism: Olea europaea var. sylvestris
Source: Oeuropaea_sylvestrisCyc enzyme list, placed on PMN pathways by enzyme name (computationally predicted pathway/genome database)

Steps:
1. GTP + H2O => H+ + formate + 7,8-dihydroneopterin 3'-triphosphate (EC 3.5.4.16)
   enzyme: GTP cyclohydrolase I, encoded by Oeu023105.2, Oeu009708.1
2. 7,8-dihydroneopterin 3'-triphosphate + H2O => H+ + 7,8-dihydroneopterin 3'-phosphate + diphosphate (EC 3.6.1.67)
   enzyme: dihydroneopterin triphosphate diphosphatase, encoded by Oeu018290.1, Oeu044394.1
3. 7,8-dihydroneopterin 3'-phosphate + H2O => D-erythro-7,8-dihydroneopterin + phosphate (EC 3.6.1)
   no enzyme is linked to this step in the database
4. D-erythro-7,8-dihydroneopterin => glycolaldehyde + 6-(hydroxymethyl)-7,8-dihydropterin (EC 4.1.2.25)
   enzyme: dihydroneopterin aldolase, encoded by Oeu020172.1
5. 6-(hydroxymethyl)-7,8-dihydropterin + ATP => H+ + (7,8-dihydropterin-6-yl)methyl diphosphate + AMP (EC 2.7.6.3)
   enzyme: 2-amino-4-hydroxy-6-hydroxymethyldihydropteridine diphosphokinase, encoded by Oeu055095.2

Genes (6): Oeu023105.2, Oeu009708.1, Oeu018290.1, Oeu044394.1, Oeu020172.1, Oeu055095.2

Pathway name: 6-hydroxymethyl-dihydropterin diphosphate biosynthesis I

Identifier: PWY-6147
Pathway class: 6-Hydroxymethyl-Dihydropterin Diphosphate Biosynthesis
Evidence in the reference record: experimental

Summary (from the reference record of this pathway):
6-hydroxymethyl-dihydropterin diphosphate is the pterin precursor for the biosynthesis of several important cofactors, including tetrahydrofolate, methanopterin and sarcinapterin. This pterin is synthesized from GTP in a pathway that starts with GTP cyclohydrolase I, which converts GTP into 7,8-dihydroneopterin triphosphate. The triphosphate motif is removed by process that is still not completely understood, and the resulting 7,8-dihydro-D-neopterin is converted to 6-hydroxymethyl-7,8-dihydropterin by dihydroneopterin aldolase (FolB). In plants the pterin moiety is formed from GTP in the cytosol.
